Pathway: mRNA surveillance pathway - Penicillium oxalicum
KEGG pathway pou03015
Organism: Penicillium oxalicum (Eukaryotes > Fungi > Ascomycetes > Eurotiomycetes)
Projected from a reference pathway through KEGG orthologs, so not all of it need apply to this organism.
Only part of this genome's gene assignments is listed here.
Class: Genetic Information Processing > Translation

The mRNA surveillance pathway is a quality control mechanism that detects and degrades abnormal mRNAs. These pathways include nonsense-mediated mRNA decay (NMD), nonstop mRNA decay (NSD), and no-go decay (NGD). NMD is a mechanism that eliminates mRNAs containing premature translation-termination codons (PTCs). In vertebrates, PTCs trigger efficient NMD when located upstream of an exon junction complex (EJC). Upf3, together with Upf1 and Upf2, may signal the presence of the PTC to the 5'end of the transcript, resulting in decapping and rapid exonucleolytic digestion of the mRNA. In the NSD pathway, which targets mRNAs lacking termination codons, the ribosome is believed to translate through the 3' untranslated region and stall at the end of the poly(A) tail. NSD involves an eRF3-like protein, Ski7p, which is hypothesized to bind the empty A site of the ribosome and recruit the exosome to degrade the mRNA from the 3' end. NGD targets mRNAs with stalls in translation elongation for endonucleolytic cleavage in a process involving the Dom34 and Hbs1 proteins.

## Interactions and regulation (reference wiring, genes placed by orthology)
- Key: -> activation, -| inhibition, => induced expression, =| repressed expression, --- binding, -+- dissociation, ..> indirect effect, -/- lost interaction, ... state change.
- POX_c04471 [NCBP1] --- POX_f08297 [NCBP2]; POX_c03607 [UPF1]
- POX_d05247 [CLP1] --- POX_e06392 [PCF11]
- the complex of POX_d04793 [FIP1L1] + POX_c03534 [CPSF3] + POX_b02942 [CPSF2] + POX_c04411 [CPSF1] + POX_e07080 [CPSF4] --- the complex of POX_f08264 [PFS2] + POX_d05349 [WDR82] + POX_h09565 [MPE1] + POX_b02713 [PPP1C]/POX_e06974 [PPP1C]/POX_f08027 [PPP1C] + POX_b02611 [SSU72]
- POX_e06993 [NXF] --- POX_b02310 [NXT1_2]
- POX_c04357 [SYMPK] --- POX_b03063 [CSTF3]
- POX_h09538 [MSI] --- POX_e06889 [PABPC]
- POX_e06330 [ETF1] --- the complex of POX_c03607 [UPF1] + POX_a00776 [UPF2] + POX_d04858 [UPF3]
- the complex of POX_c03607 [UPF1] + POX_a00776 [UPF2] + POX_d04858 [UPF3] --- POX_a01146 [ERF3]
- POX_a01146 [ERF3] --- POX_e06889 [PABPC]
- POX_a00997 [HBS1] --- POX_b02698 [PELO]

## Genes
- POX_a01088: mRNA cap guanine-N7 methyltransferase [K00565; EC 2.1.1.56]
- POX_e06330: Eukaryotic peptide chain release factor subunit 1 [K03265]
- POX_a01146: Eukaryotic peptide chain release factor GTP-binding subunit [K03267]
- POX_e06793: Protein phosphatase PP2A regulatory subunit A [K03456]
- POX_h09774: Protein phosphatase PP2A regulatory subunit B [K04354]
- POX_d04801: Serine/threonine-protein phosphatase PP2A catalytic subunit [K04382; EC 3.1.3.16]
- POX_c04357: hypothetical protein [K06100]
- POX_b02713: Serine/threonine-protein phosphatase PP-Z [K06269; EC 3.1.3.16]
- POX_e06974: Serine/threonine-protein phosphatase PP1 [K06269; EC 3.1.3.16]
- POX_f08027: Serine/threonine-protein phosphatase PP-Z [K06269; EC 3.1.3.16]
- POX_b02698: Protein dom34 [K06965]
- POX_a00107: Serine/threonine-protein phosphatase 2A 56 kDa regulatory subunit delta isoform [K11584]
- POX_f07545: ATP-dependent RNA helicase sub2 [K12812; EC 5.6.2.7]
- POX_b02663: RNA-binding protein 8A [K12876]
- POX_c04114: Protein mago nashi [K12877]
- POX_a00379: hypothetical protein [K12881]
- POX_d05177: mRNA export protein mlo3 [K12881]
- POX_c04471: hypothetical protein [K12882]
- POX_f08297: Nuclear cap-binding protein subunit 2 [K12883]
- POX_a00090: ATP-dependent RNA helicase FAL1 [K13025; EC 5.6.2.7]
- POX_e06889: Polyadenylate-binding protein, cytoplasmic and nuclear [K13126]
- POX_g08673: hypothetical protein [K13171]
- POX_e06993: hypothetical protein [K14284]
- POX_b02310: hypothetical protein [K14285]
- POX_f07999: hypothetical protein [K14294]
- POX_c03513: hypothetical protein [K14324]
- POX_c03607: hypothetical protein [K14326; EC 5.6.2.5, 5.6.2.3]
- POX_a00776: hypothetical protein [K14327]
- POX_d04858: hypothetical protein [K14328]
- POX_c03895: Poly(A) polymerase pla1 [K14376; EC 2.7.7.19]
- POX_d05763: Polyadenylate-binding protein 2 [K14396]
- POX_a00050: Cleavage and polyadenylation specificity factor subunit 5 [K14397]
- POX_d05247: mRNA cleavage and polyadenylation factor clp1 [K14399; EC 2.7.1.78]
- POX_e06392: hypothetical protein [K14400]
- POX_c04411: Protein cft1 [K14401]
- POX_b02942: hypothetical protein [K14402]
- POX_c03534: Endoribonuclease ysh1 [K14403; EC 3.1.27.-]
- POX_e07080: mRNA 3'-end-processing protein yth1 [K14404]
- POX_d04793: Pre-mRNA polyadenylation factor fip1 [K14405]
- POX_b03063: mRNA 3'-end-processing protein rna14 [K14408]
- POX_h09538: putative RNA-binding protein [K14411]
- POX_a00997: HBS1-like protein [K14416]
- POX_d05349: hypothetical protein [K14962]
- POX_h09565: putative RING finger protein [K15541]
- POX_f08264: Polyadenylation factor subunit 2 [K15542]
- POX_b02611: RNA polymerase II subunit A C-terminal domain phosphatase ssu72 [K15544; EC 3.1.3.16]
- POX_b03304: ATP-dependent RNA helicase dbp5 [K18655; EC 5.6.2.7]
- POX_c04057: hypothetical protein [K18723]
